Molybdopterin biosynthesis in Streptomyces griseus subsp. griseus NBRC 13350

Class: Cofactor biosynthesis. Proteins placed by automatic annotation (unreviewed entries).

Member: molybdopterin molybdotransferase (EC 2.10.1.1). Genes: SGR_3752 (B1VQT0), SGR_4297 (B1VTN6)
  adenylyl-molybdopterin + molybdate = Mo-molybdopterin + AMP + H(+) [RHEA:35047]
Member: GTP 3',8-cyclase (EC 4.1.99.22). Genes: moaA (SGR_5674, B1W1V6)
  GTP + AH2 + S-adenosyl-L-methionine = (8S)-3',8-cyclo-7,8-dihydroguanosine 5'-triphosphate + 5'-deoxyadenosine + L-methionine + A + H(+) [RHEA:49576]
Other members. Genes: SGR_4299 (B1VTN8)
